MapMan bin: Cytoskeleton organisation > microtubular network > alpha-beta-Tubulin heterodimer > component beta-Tubulin
Species: Vanilla planifolia
Database: MapMan bin assignment (PLAZA 5.0)
Identifier: 20.1.1.2
Parent bin: Cytoskeleton organisation > microtubular network > alpha-beta-Tubulin heterodimer

Genes assigned to this bin (10):
- HPP92_000945
- HPP92_008509
- HPP92_008514
- HPP92_011886
- HPP92_013207
- HPP92_013797
- HPP92_018662
- HPP92_018680
- HPP92_019560
- HPP92_026351
